HCN channels

Organism: Drosophila melanogaster
Source: Reactome R-DME-1296061; GO: potassium ion transmembrane transport (GO:0071805)

Inferred computationally, by protein orthology, from the curated human pathway; names of forms and residue numbers follow that pathway's proteins.

Part of: Potassium Channels

PMID: 19584315, 20213494

Steps (the source gives no order; links and order are inferred where one step's product is used by another):

Step 1: Binding of cAMP to HCN channels
Inputs: cAMP [cytosol] + HCNs [plasma membrane]
Outputs: HCNs:cAMP [plasma membrane]
Where:
  cAMP = 3',5'-cyclic AMP(1-)
  HCNs = any of HCN channel Homomer of subunit HCN1, HCN channel Homomer of subunit HCN3, HCN channel Homomer of subunit HCN4, HCN channel Homomer of subunt HCN2
  HCN channel Homomer of subunit HCN1 = complex of 4 Ih(1-890)
  HCN channel Homomer of subunit HCN3 = complex of 4 Ih(1-774)
  HCN channel Homomer of subunit HCN4 = complex of 4 Ih(1-1203)
  HCN channel Homomer of subunt HCN2 = complex of 4 Ih(1-889)
  HCNs:cAMP = complex of cAMP, HCNs
PMID: 11328811
Leads to: step 2, step 3

Step 2: HCNs:cAMP bind SNIs
Inputs: HCNs:cAMP [plasma membrane] + SNIs [extracellular region]
Outputs: HCNs:cAMP:SNIs [plasma membrane]
Where:
  SNIs = any of S-16257, cilobradine, zatebradine
  S-16257 = ivabradine [Guide to Pharmacology:2357]
  cilobradine = Cilobradine [Guide to Pharmacology:2355]
  zatebradine = zatebradine [Guide to Pharmacology:2358]
  HCNs:cAMP:SNIs = complex of HCNs:cAMP, SNIs
PMID: 27475447, 32244431, 23229858, 30996800, 16387796, 32901791, 22091830

Step 3: Activation of HCN channels
Inputs: K+ [cytosol]
Outputs: K+ [extracellular region]
Catalysed by: HCNs:cAMP [plasma membrane], monoatomic cation channel activity
PMID: 11328811

Members (1): Ih